Photosynthesis > photorespiration
Acer truncatum, MapMan bin assignment (PLAZA 5.0)

Identifier: 1.3
Parent bin: Photosynthesis
Child terms with annotated genes: Photosynthesis > photorespiration > phosphoglycolate phosphatase (2); Photosynthesis > photorespiration > glycolate oxidase (1); Photosynthesis > photorespiration > aminotransferase activities (3); Photosynthesis > photorespiration > glycine decarboxylase complex (6); Photosynthesis > photorespiration > serine hydroxymethyltransferase (SHM) (7); Photosynthesis > photorespiration > hydroxypyruvate reductase activities (2); Photosynthesis > photorespiration > glycerate:glycolate transporter (4)

Photosynthesis > photorespiration > phosphoglycolate phosphatase (2):
- Atru.chr11.2368
- Atru.chr12.1653

Photosynthesis > photorespiration > glycolate oxidase (1):
- Atru.chr10.1183

Photosynthesis > photorespiration > aminotransferase activities (3):
- Atru.chr11.2131
- Atru.chr3.2806
- Atru.chr11.2115

Photosynthesis > photorespiration > glycine decarboxylase complex (6):
- Atru.chr10.2254
- Atru.chr10.554
- Atru.chr4.3081
- Atru.chr6.1759
- Atru.chr7.1062
- Atru.chr8.533

Photosynthesis > photorespiration > serine hydroxymethyltransferase (SHM) (7):
Atru.chr13.947 Atru.chr4.1577 Atru.chr7.2016 Atru.chr3.1574 Atru.chr13.1304 Atru.chr3.1178 Atru.chr3.1592

Photosynthesis > photorespiration > hydroxypyruvate reductase activities (2):
- Atru.chr9.1495
- Atru.chr9.1496

Photosynthesis > photorespiration > glycerate:glycolate transporter (4):
Atru.chr6.1568, Atru.chr6.1569, Atru.chr6.1567, Atru.chr6.1566
